Pathway: Nucleotide excision repair - Actinosynnema pretiosum
KEGG pathway apre03420
Organism: Actinosynnema pretiosum (Prokaryotes > Bacteria > Actinomycetota > Actinosynnema)
Derived from the reference map by orthology, which does not show that the pathway is active here.
Class: Genetic Information Processing > Replication and repair

Genes
  mfd (CNX65_03305): transcription-repair coupling factor [K03723; EC 5.6.2.4]
  CNX65_18415: excinuclease ABC subunit A [K03701]
  CNX65_27315: excinuclease ABC subunit A [K03701]
  CNX65_27475: excinuclease ABC subunit B [K03702]
  CNX65_25900: excinuclease ABC subunit C [K03703]
  CNX65_04205: ATP-dependent DNA helicase [K03657; EC 5.6.2.4]
  pcrA (CNX65_31960): DNA helicase PcrA [K03657; EC 5.6.2.4]
  CNX65_27550: DNA polymerase I [K02335; EC 2.7.7.7]
  CNX65_14925: DNA ligase (NAD(+)) LigA [K01972; EC 6.5.1.2]
  CNX65_29705: DNA ligase (NAD(+)) LigA [K01972; EC 6.5.1.2]
  CNX65_02300: helicase [K10843; EC 5.6.2.4]
